L-arginine biosynthesis in Rhizophagus irregularis

Class: Amino-acid biosynthesis. Proteins placed by automatic annotation (unreviewed entries).

Sub-pathway: N(2)-acetyl-L-ornithine from L-glutamate
Step 1 of 4: amino-acid N-acetyltransferase (EC 2.3.1.1). Genes: RhiirA4_549202 (A0A2I1HBX3)
  L-glutamate + acetyl-CoA = N-acetyl-L-glutamate + CoA + H(+) [RHEA:24292]
Step 1 of 4: amino-acid N-acetyltransferase (EC 2.3.1.1); glutamate N-acetyltransferase (EC 2.3.1.35). Genes: RhiirA4_441827 (A0A2I1G6H8)
  L-glutamate + acetyl-CoA = N-acetyl-L-glutamate + CoA + H(+) [RHEA:24292]
  N(2)-acetyl-L-ornithine + L-glutamate = N-acetyl-L-glutamate + L-ornithine [RHEA:15349]

Not placed at a step:
Other members. Genes: RhiirA4_394902 (A0A2I1G1W5), RhiirA4_501147 (A0A2I1G4S1), RhiirA4_399669 (A0A2I1GCA8)
